Glyoxylate cycle in Raineyella antarctica

Class: Carbohydrate metabolism. Proteins placed by automatic annotation (unreviewed entries).

Sub-pathway: (S)-malate from isocitrate
Step 2 of 2: malate synthase (EC 2.3.3.9). Genes: glcB (GA0111570_11034, A0A1G6HJH2)
  glyoxylate + acetyl-CoA + H2O = (S)-malate + CoA + H(+) [RHEA:18181]
